Menaquinone biosynthesis in Franzmannia pantelleriensis

Class: Quinol/quinone metabolism. Proteins placed by automatic annotation (unreviewed entries).

Sub-pathway: menaquinol from 1,4-dihydroxy-2-naphthoate
Step 2 of 2: demethylmenaquinone methyltransferase (EC 2.1.1.163); 2-methoxy-6-polyprenyl-1,4-benzoquinol methylase (EC 2.1.1.201). Genes: ubiE (SAMN05192555_10988, A0A1G9QEJ5)
  a 2-demethylmenaquinol + S-adenosyl-L-methionine = a menaquinol + S-adenosyl-L-homocysteine + H(+) [RHEA:42640]
  a 2-methoxy-6-(all-trans-polyprenyl)benzene-1,4-diol + S-adenosyl-L-methionine = a 5-methoxy-2-methyl-3-(all-trans-polyprenyl)benzene-1,4-diol + S-adenosyl-L-homocysteine + H(+) [RHEA:28286]
